# DNA replication - Desulfitobacterium metallireducens
KEGG pathway dmt03030
Organism: Desulfitobacterium metallireducens (Prokaryotes > Bacteria > Clostridia > Desulfitobacterium)
Projected from a reference pathway through KEGG orthologs, so not all of it need apply to this organism.
Class: Genetic Information Processing > Replication and repair

[Genes]
dnaE (DESME_05350): DNA polymerase III subunit alpha [K02337; EC 2.7.7.7]
polC (DESME_08425): DNA polymerase III subunit alpha [K03763; EC 2.7.7.7]
DESME_00100: DNA polymerase III subunit gamma/tau [K02343; EC 2.7.7.7]
DESME_00145: DNA-directed DNA polymerase [K02341; EC 2.7.7.7]
DESME_13250: DNA polymerase III subunit delta [K02340; EC 2.7.7.7]
DESME_00015: DNA polymerase III subunit beta [K02338; EC 2.7.7.7]
DESME_15750: replicative DNA helicase [K02314; EC 5.6.2.3]
DESME_12960: DNA primase [K02316; EC 2.7.7.101]
DESME_15780: single-stranded DNA-binding protein [K03111]
DESME_11535: ribonuclease HII [K03470; EC 3.1.26.4]
DESME_04695: NAD-dependent DNA ligase LigA [K01972; EC 6.5.1.2]
